One subsystem of EMBL GEMs Lactobacillus harbinensis DSM 16991, a genome-scale metabolic model of Lactobacillus harbinensis DSM 16991: 6 reactions and 3 genes.
The model file names no subsystems; reactions are grouped by the subsystem or pathway that their identifiers have in BiGG, VMH, KEGG or MetaCyc, so a group may be only a fragment of its pathway.

1. Mevalonate kinase  atp, EC 2.7.1.36
   ATP + R Mevalonate => ADP + H+ + R 5 Phosphomevalonate  (cytosol)
   Genes: WP_027828269.1

2. Phosphomevalonate kinase, EC 2.7.4.2
   ATP + R 5 Phosphomevalonate => ADP + R 5 Diphosphomevalonate  (cytosol)
   Genes: WP_027829419.1

3. Diphosphomevalonate decarboxylase, EC 4.1.1.33
   ATP + R 5 Diphosphomevalonate => ADP + CO2 + Isopentenyl diphosphate + Phosphate  (cytosol)
   Genes: WP_027828270.1

4. Mevalonate kinase  ctp, EC 2.7.1.36
   CTP + R Mevalonate => CDP + H+ + R 5 Phosphomevalonate  (cytosol)
   Genes: WP_027828269.1

5. Mevalonate kinase  gtp, EC 2.7.1.36
   GTP + R Mevalonate => GDP + H+ + R 5 Phosphomevalonate  (cytosol)
   Genes: WP_027828269.1

6. Mevalonate kinase  utp, EC 2.7.1.36
   UTP + R Mevalonate => H+ + UDP + R 5 Phosphomevalonate  (cytosol)
   Genes: WP_027828269.1

Subsystem: Sterol Biosynthesis